Organism: Trinickia fusca. Proteins placed by automatic annotation (unreviewed entries).

Member: anhydro-N-acetylmuramic acid kinase (EC 2.7.1.170). Genes: anmK (D7S89_08610, A0A494XQL7)
  1,6-anhydro-N-acetyl-beta-muramate + ATP + H2O = N-acetyl-D-muramate 6-phosphate + ADP + H(+) [RHEA:24952]

Pathway: 1,6-anhydro-N-acetylmuramate degradation (amino-sugar metabolism) in Trinickia fusca.
